Purine metabolism - Acidihalobacter ferrooxydans
KEGG pathway afy00230
Organism: Acidihalobacter ferrooxydans (Prokaryotes > Bacteria > other Gammaproteobacteria > Acidihalobacter)
Projected from a reference pathway through KEGG orthologs, so not all of it need apply to this organism.
Class: Metabolism > Nucleotide metabolism

## De novo purine biosynthesis, PRPP + glutamine => IMP (module M00048, complete in this genome)
1. 5-Phospho-alpha-D-ribose 1-diphosphate + L-Glutamine => 5-Phosphoribosylamine. 5-Phosphoribosylamine + Diphosphate + L-Glutamate <=> L-Glutamine + 5-Phospho-alpha-D-ribose 1-diphosphate + H2O (R01072, EC 2.4.2.14). Catalysed by amidophosphoribosyltransferase: BW247_07480.
2. 5-Phosphoribosylamine => 5'-Phosphoribosylglycinamide. ATP + 5-Phosphoribosylamine + Glycine <=> ADP + Orthophosphate + 5'-Phosphoribosylglycinamide (R04144, EC 6.3.4.13). Catalysed by phosphoribosylamine---glycine ligase: BW247_14730.
3. 5'-Phosphoribosylglycinamide => 5'-Phosphoribosyl-N-formylglycinamide. 10-Formyltetrahydrofolate + 5'-Phosphoribosylglycinamide <=> Tetrahydrofolate + 5'-Phosphoribosyl-N-formylglycinamide (R04325, EC 2.1.2.2). Catalysed by phosphoribosylglycinamide formyltransferase 1: BW247_13190. Alternatively: Formate + ATP + 5'-Phosphoribosylglycinamide <=> ADP + Orthophosphate + 5'-Phosphoribosyl-N-formylglycinamide (R06974, EC 6.3.1.21). Catalysed by phosphoribosylglycinamide formyltransferase 2: BW247_13290.
4. 5'-Phosphoribosyl-N-formylglycinamide => 2-(Formamido)-N1-(5'-phosphoribosyl)acetamidine. ATP + 5'-Phosphoribosyl-N-formylglycinamide + L-Glutamine + H2O <=> ADP + Orthophosphate + 2-(Formamido)-N1-(5'-phosphoribosyl)acetamidine + L-Glutamate (R04463, EC 6.3.5.3). Catalysed by phosphoribosylformylglycinamidine synthase: BW247_08775.
5. 2-(Formamido)-N1-(5'-phosphoribosyl)acetamidine => Aminoimidazole ribotide. ATP + 2-(Formamido)-N1-(5'-phosphoribosyl)acetamidine <=> ADP + Orthophosphate + Aminoimidazole ribotide (R04208, EC 6.3.3.1). Catalysed by phosphoribosylformylglycinamidine cyclo-ligase: BW247_13185.
6. Aminoimidazole ribotide => 5-Carboxyamino-1-(5-phospho-D-ribosyl)imidazole. ATP + Aminoimidazole ribotide + HCO3- <=> ADP + Orthophosphate + 5-Carboxyamino-1-(5-phospho-D-ribosyl)imidazole (R07404, EC 6.3.4.18). Catalysed by 5-(carboxyamino)imidazole ribonucleotide synthase: BW247_15165.
7. 5-Carboxyamino-1-(5-phospho-D-ribosyl)imidazole <=> 1-(5-Phospho-D-ribosyl)-5-amino-4-imidazolecarboxylate (R07405, EC 5.4.99.18). Catalysed by 5-(carboxyamino)imidazole ribonucleotide mutase: BW247_15170.
8. 1-(5-Phospho-D-ribosyl)-5-amino-4-imidazolecarboxylate <=> 1-(5'-Phosphoribosyl)-5-amino-4-(N-succinocarboxamide)-imidazole. ATP + 1-(5-Phospho-D-ribosyl)-5-amino-4-imidazolecarboxylate + L-Aspartate <=> ADP + Orthophosphate + 1-(5'-Phosphoribosyl)-5-amino-4-(N-succinocarboxamide)-imidazole (R04591, EC 6.3.2.6). Catalysed by phosphoribosylaminoimidazole-succinocarboxamide synthase: BW247_15180.
9. 1-(5'-Phosphoribosyl)-5-amino-4-(N-succinocarboxamide)-imidazole <=> 1-(5'-Phosphoribosyl)-5-amino-4-imidazolecarboxamide. 1-(5'-Phosphoribosyl)-5-amino-4-(N-succinocarboxamide)-imidazole <=> Fumarate + 1-(5'-Phosphoribosyl)-5-amino-4-imidazolecarboxamide (R04559, EC 4.3.2.2). Catalysed by adenylosuccinate lyase: BW247_04240.
10. 1-(5'-Phosphoribosyl)-5-amino-4-imidazolecarboxamide => 1-(5'-Phosphoribosyl)-5-formamido-4-imidazolecarboxamide. 10-Formyltetrahydrofolate + 1-(5'-Phosphoribosyl)-5-amino-4-imidazolecarboxamide <=> Tetrahydrofolate + 1-(5'-Phosphoribosyl)-5-formamido-4-imidazolecarboxamide (R04560, EC 2.1.2.3). Catalysed by phosphoribosylaminoimidazolecarboxamide formyltransferase / IMP cyclohydrolase: BW247_14710.
11. 1-(5'-Phosphoribosyl)-5-formamido-4-imidazolecarboxamide <=> IMP. IMP + H2O <=> 1-(5'-Phosphoribosyl)-5-formamido-4-imidazolecarboxamide (R01127, EC 3.5.4.10). Catalysed by phosphoribosylaminoimidazolecarboxamide formyltransferase / IMP cyclohydrolase: BW247_14710.

## Guanine ribonucleotide biosynthesis, IMP => GDP,GTP (module M00050, complete in this genome)
1. IMP => Xanthosine 5'-phosphate. IMP + NAD+ + H2O <=> Xanthosine 5'-phosphate + NADH + H+ (R01130, EC 1.1.1.205). Catalysed by IMP dehydrogenase: BW247_03965.
2. Xanthosine 5'-phosphate => GMP. ATP + Xanthosine 5'-phosphate + Ammonia <=> AMP + Diphosphate + GMP (R01230, EC 6.3.5.2). Catalysed by GMP synthase (glutamine-hydrolysing): BW247_03970. Alternatively: ATP + Xanthosine 5'-phosphate + L-Glutamine + H2O <=> AMP + Diphosphate + GMP + L-Glutamate (R01231, EC 6.3.5.2). Catalysed by GMP synthase (glutamine-hydrolysing): BW247_03970.
3. GMP <=> GDP. ATP + GMP <=> ADP + GDP (R00332, EC 2.7.4.8). Catalysed by guanylate kinase: BW247_00330.
4. GDP <=> GTP. ATP + GDP <=> ADP + GTP (R00330, EC 2.7.4.6). Catalysed by nucleoside-diphosphate kinase: BW247_08145.

## Adenine ribonucleotide biosynthesis, IMP => ADP,ATP (module M00049, complete in this genome)
1. IMP => N6-(1,2-Dicarboxyethyl)-AMP. GTP + IMP + L-Aspartate <=> GDP + Orthophosphate + N6-(1,2-Dicarboxyethyl)-AMP (R01135, EC 6.3.4.4). Catalysed by adenylosuccinate synthase: BW247_10945.
2. N6-(1,2-Dicarboxyethyl)-AMP => AMP. N6-(1,2-Dicarboxyethyl)-AMP <=> Fumarate + AMP (R01083, EC 4.3.2.2). Catalysed by adenylosuccinate lyase: BW247_04240.
3. AMP <=> ADP. ATP + AMP <=> 2 ADP (R00127, EC 2.7.4.3). Catalysed by adenylate kinase: BW247_14310.
4. ADP <=> ATP. ATP + NDP <=> ADP + Nucleoside triphosphate (R00331, EC 2.7.4.6). Catalysed by nucleoside-diphosphate kinase: BW247_08145.

## Deoxyribonucleotide biosynthesis, ADP/GDP/CDP/UDP => dATP/dGTP/dCTP/dUTP (module M00053, complete in this genome)
1. ADP => dADP. dADP + Thioredoxin disulfide + H2O <=> Thioredoxin + ADP (R02017, EC 1.17.4.1). Catalysed by ribonucleoside-diphosphate reductase alpha chain: BW247_12665; ribonucleoside-diphosphate reductase beta chain: BW247_05435, BW247_12670.
2. dADP <=> dATP. ATP + dADP <=> ADP + dATP (R01137, EC 2.7.4.6). Catalysed by nucleoside-diphosphate kinase: BW247_08145.
3. New starting compound: GDP => dGDP. dGDP + Thioredoxin disulfide + H2O <=> GDP + Thioredoxin (R02019, EC 1.17.4.1). Catalysed by ribonucleoside-diphosphate reductase alpha chain: BW247_12665; ribonucleoside-diphosphate reductase beta chain: BW247_05435, BW247_12670.
4. dGDP <=> dGTP. ATP + dGDP <=> ADP + dGTP (R01857, EC 2.7.4.6). Catalysed by nucleoside-diphosphate kinase: BW247_08145.
5. New starting compound: CDP => dCDP. dCDP + Thioredoxin disulfide + H2O <=> Thioredoxin + CDP (R02024, EC 1.17.4.1). Catalysed by ribonucleoside-diphosphate reductase alpha chain: BW247_12665; ribonucleoside-diphosphate reductase beta chain: BW247_05435, BW247_12670.
6. dCDP => dCTP. ATP + dCDP <=> ADP + dCTP (R02326, EC 2.7.4.6). Catalysed by nucleoside-diphosphate kinase: BW247_08145.
7. New starting compound: UDP => dUDP. dUDP + Thioredoxin disulfide + H2O <=> Thioredoxin + UDP (R02018, EC 1.17.4.1). Catalysed by ribonucleoside-diphosphate reductase alpha chain: BW247_12665; ribonucleoside-diphosphate reductase beta chain: BW247_05435, BW247_12670.
8. dUDP => dUTP. ATP + dUDP <=> ADP + dUTP (R02331, EC 2.7.4.6). Catalysed by nucleoside-diphosphate kinase: BW247_08145.

## Adenine ribonucleotide degradation, AMP => Urate (module M00958, partly present)
1. AMP => IMP. Reaction R00181. No gene is listed for this step.
2. IMP => Inosine. IMP + H2O <=> Inosine + Orthophosphate (R01126, EC 3.1.3.5). Catalysed by 5'/3'-nucleotidase: BW247_10375.
3. From the substrate of step 1: AMP => Adenosine. AMP + H2O <=> Adenosine + Orthophosphate (R00183, EC 3.1.3.5). Catalysed by 5'/3'-nucleotidase: BW247_10375.
4. Adenosine => Inosine. Adenosine + H2O <=> Inosine + Ammonia (R01560, EC 3.5.4.4). Catalysed by purine-nucleoside/S-methyl-5'-thioadenosine phosphorylase / adenosine deaminase: BW247_07195.
5. Inosine <=> Hypoxanthine. Inosine + Orthophosphate <=> Hypoxanthine + alpha-D-Ribose 1-phosphate (R01863, EC 2.4.2.1). Catalysed by purine-nucleoside/S-methyl-5'-thioadenosine phosphorylase / adenosine deaminase: BW247_07195.
6. Hypoxanthine => Xanthine. Reaction R01768 or R01769. No gene is listed for this step.
7. Xanthine => Urate. Reaction R02103 or R02107. No gene is listed for this step.

## Guanine ribonucleotide degradation, GMP => Urate (module M00959, partly present)
1. GMP => Guanosine. GMP + H2O <=> Guanosine + Orthophosphate (R01227, EC 3.1.3.5). Catalysed by 5'/3'-nucleotidase: BW247_10375.
2. Guanosine <=> Guanine. Guanosine + Orthophosphate <=> Guanine + alpha-D-Ribose 1-phosphate (R02147, EC 2.4.2.1). Catalysed by purine-nucleoside/S-methyl-5'-thioadenosine phosphorylase / adenosine deaminase: BW247_07195.
3. Guanine => Xanthine. Guanine + H2O <=> Xanthine + Ammonia (R01676, EC 3.5.4.3). Catalysed by guanine deaminase: BW247_00980.
4. Xanthine => Urate. Reaction R02103 or R02107. No gene is listed for this step.

## Further reactions
- (S)-Allantoin <=> Allantoate. (S)-Allantoin + H2O <=> Allantoate (R02425, EC 3.5.2.5). Catalysed by allantoinase: BW247_12195.
- Allantoate <=> Urea. Allantoate + H2O <=> (S)-Ureidoglycolate + Urea (R02422, EC 3.5.3.4). Catalysed by allantoicase: BW247_12200.
- D-Ribose 5-phosphate => 5-Phospho-alpha-D-ribose 1-diphosphate. ATP + D-Ribose 5-phosphate <=> AMP + 5-Phospho-alpha-D-ribose 1-diphosphate (R01049, EC 2.7.6.1). Catalysed by ribose-phosphate pyrophosphokinase: BW247_07285.
- Adenine => Hypoxanthine. Adenine + H2O <=> Hypoxanthine + Ammonia (R01244, EC 3.5.4.2). Catalysed by adenine deaminase: BW247_03185.
- Hypoxanthine => IMP. IMP + Diphosphate <=> Hypoxanthine + 5-Phospho-alpha-D-ribose 1-diphosphate (R01132, EC 2.4.2.8). Catalysed by hypoxanthine phosphoribosyltransferase: BW247_10255.
- dAMP <=> dADP. ATP + dAMP <=> ADP + dADP (R01547, EC 2.7.4.3). Catalysed by adenylate kinase: BW247_14310.
- dAMP <=> Deoxyadenosine. dAMP + H2O <=> Deoxyadenosine + Orthophosphate (R02088, EC 3.1.3.5, 3.1.3.89). Catalysed by 5'/3'-nucleotidase: BW247_10375; 5'-nucleotidase: BW247_04890.
- Adenosine <=> Adenine. Adenosine + Orthophosphate <=> Adenine + alpha-D-Ribose 1-phosphate (R01561, EC 2.4.2.1). Catalysed by purine-nucleoside/S-methyl-5'-thioadenosine phosphorylase / adenosine deaminase: BW247_07195.
- Xanthine => Xanthosine 5'-phosphate. Xanthosine 5'-phosphate + Diphosphate <=> Xanthine + 5-Phospho-alpha-D-ribose 1-diphosphate (R02142, EC 2.4.2.8). Catalysed by hypoxanthine phosphoribosyltransferase: BW247_10255.
- Xanthosine 5'-phosphate => Xanthosine. Xanthosine 5'-phosphate + H2O <=> Xanthosine + Orthophosphate (R02719, EC 3.1.3.5). Catalysed by 5'/3'-nucleotidase: BW247_10375.
- (S)-Allantoin <=> (R)(-)-Allantoin (R03925, EC 5.1.99.3). Catalysed by allantoin racemase: BW247_12190.
- Allantoate => (S)-Ureidoglycine. Allantoate + H2O <=> (S)-Ureidoglycine + Ammonia + CO2 (R02423, EC 3.5.3.9). Catalysed by allantoate deiminase: BW247_00730.
- (S)-Ureidoglycolate <=> Urea + Glyoxylate. (S)-Ureidoglycolate <=> Glyoxylate + Urea (R00776, EC 4.3.2.3). Catalysed by ureidoglycolate lyase: BW247_09325, BW247_12205.
- Urea => HCO3- + Ammonia. Urea + 2 H2O <=> HCO3- + 2 Ammonia (R13420, EC 3.5.1.5). Catalysed by urease subunit alpha: BW247_00565; urease subunit beta: BW247_00560; urease subunit gamma: BW247_00550.
- P1,P4-Bis(5'-adenosyl)tetraphosphate => ADP. P1,P4-Bis(5'-adenosyl)tetraphosphate + H2O <=> 2 ADP (R00125, EC 3.6.1.41). Catalysed by bis(5'-nucleosyl)-tetraphosphatase (symmetrical): BW247_11685.
- 3',5'-Cyclic AMP => AMP. 3',5'-Cyclic AMP + H2O <=> AMP (R00191, EC 3.1.4.53). Catalysed by 3',5'-cyclic-AMP phosphodiesterase: BW247_09415.
- Guanine => GMP. GMP + Diphosphate <=> Guanine + 5-Phospho-alpha-D-ribose 1-diphosphate (R01229, EC 2.4.2.8). Catalysed by hypoxanthine phosphoribosyltransferase: BW247_10255.
- dGTP => dGMP. dGTP + H2O <=> dGMP + Diphosphate (R01855, EC 3.6.1.-). Catalysed by XTP/dITP diphosphohydrolase: BW247_13760.
- dGMP <=> Deoxyguanosine. dGMP + H2O <=> Deoxyguanosine + Orthophosphate (R01968, EC 3.1.3.5, 3.1.3.89). Catalysed by 5'/3'-nucleotidase: BW247_10375; 5'-nucleotidase: BW247_04890.
- dGMP <=> dGDP. ATP + dGMP <=> ADP + dGDP (R02090, EC 2.7.4.8). Catalysed by guanylate kinase: BW247_00330.
- N6-Succino-2-amino-2'-deoxyadenylate => dZMP. N6-Succino-2-amino-2'-deoxyadenylate <=> dZMP + Fumarate (R12851, EC 4.3.2.2). Catalysed by adenylosuccinate lyase: BW247_04240.
- dZMP => dZDP. dZMP + ATP <=> dZDP + ADP (R12852, EC 2.7.4.8). Catalysed by guanylate kinase: BW247_00330.
- dZDP => dZTP. dZDP + ATP <=> dZTP + ADP (R12853, EC 2.7.4.6). Catalysed by nucleoside-diphosphate kinase: BW247_08145.
- dGTP => Deoxyguanosine. dGTP + H2O <=> Deoxyguanosine + Triphosphate (R01856, EC 3.1.5.1). Catalysed by dGTPase: BW247_15510.
- GTP => Guanosine 3'-diphosphate 5'-triphosphate. ATP + GTP <=> AMP + Guanosine 3'-diphosphate 5'-triphosphate (R00429, EC 2.7.6.5). Catalysed by GTP pyrophosphokinase: BW247_08815; GTP diphosphokinase / guanosine-3',5'-bis(diphosphate) 3'-diphosphatase: BW247_00320.
- Guanosine 3'-diphosphate 5'-triphosphate <=> Guanosine 3',5'-bis(diphosphate). Guanosine 3'-diphosphate 5'-triphosphate + H2O <=> Guanosine 3',5'-bis(diphosphate) + Orthophosphate (R03409, EC 3.6.1.11, 3.6.1.40). Catalysed by exopolyphosphatase / guanosine-5'-triphosphate,3'-diphosphate pyrophosphatase: BW247_01365.
- Guanosine 3',5'-bis(diphosphate) <=> GDP. Guanosine 3',5'-bis(diphosphate) + H2O <=> GDP + Diphosphate (R00336, EC 3.1.7.2). Catalysed by GTP diphosphokinase / guanosine-3',5'-bis(diphosphate) 3'-diphosphatase: BW247_00320.
- IDP <=> ITP. ATP + IDP <=> ADP + ITP (R00722, EC 2.7.4.6). Catalysed by nucleoside-diphosphate kinase: BW247_08145.
- ITP => IMP. ITP + H2O <=> IMP + Diphosphate (R00720, EC 3.6.1.66). Catalysed by XTP/dITP diphosphohydrolase: BW247_13760.
- ADP-ribose => D-Ribose 5-phosphate. ADP-ribose + H2O <=> AMP + D-Ribose 5-phosphate (R01054, EC 3.6.1.13, 3.6.1.-). Catalysed by ADP-ribose diphosphatase: nudF (BW247_08225); ADP compounds hydrolase: BW247_15330.
- alpha-D-Ribose 1-phosphate <=> D-Ribose 5-phosphate (R01057, EC 5.4.2.2). Catalysed by phosphoglucomutase: BW247_05855; phosphomannomutase / phosphoglucomutase: BW247_12925.
- XTP => Xanthosine 5'-phosphate. XTP + H2O <=> Xanthosine 5'-phosphate + Diphosphate (R02720, EC 3.6.1.66). Catalysed by XTP/dITP diphosphohydrolase: BW247_13760.
- dIDP <=> dITP. ATP + dIDP <=> ADP + dITP (R03530, EC 2.7.4.6). Catalysed by nucleoside-diphosphate kinase: BW247_08145.
- dITP => 2'-Deoxyinosine 5'-phosphate. dITP + H2O <=> 2'-Deoxyinosine 5'-phosphate + Diphosphate (R03531, EC 3.6.1.66). Catalysed by XTP/dITP diphosphohydrolase: BW247_13760.
- 3'-AMP => Adenosine. 3'-AMP + H2O <=> Adenosine + Orthophosphate (R01562, EC 3.1.3.6). Catalysed by 5'/3'-nucleotidase: BW247_10375.
- Guanosine 3'-phosphate => Guanosine. Guanosine 3'-phosphate + H2O <=> Guanosine + Orthophosphate (R02148, EC 3.1.3.6). Catalysed by 5'/3'-nucleotidase: BW247_10375.
- Sulfate => Adenylyl sulfate. ATP + Sulfate <=> Diphosphate + Adenylyl sulfate (R00529, EC 2.7.7.4). Catalysed by sulfate adenylyltransferase: BW247_11265.

## Modules complete in this genome
- De novo purine biosynthesis, PRPP + glutamine => IMP (M00048)
- Adenine ribonucleotide biosynthesis, IMP => ADP,ATP (M00049)
- Guanine ribonucleotide biosynthesis, IMP => GDP,GTP (M00050)
- Deoxyribonucleotide biosynthesis, ADP/GDP/CDP/UDP => dATP/dGTP/dCTP/dUTP (M00053)
- PRPP biosynthesis, ribose-5P => PRPP (M00005)
